Pathway: Protein export - Oerskovia sp. KBS0722
KEGG pathway oek03060
Organism: Oerskovia sp. KBS0722 (Prokaryotes > Bacteria > Actinomycetota > Oerskovia)
Derived from the reference map by orthology, which does not show that the pathway is active here.
Class: Genetic Information Processing > Folding, sorting and degradation

The protein export is the active transport of proteins from the cytoplasm to the exterior of the cell, or to the periplasmic compartment in Gram-negative bacteria. The sec dependent pathway is the general protein export system that transports newly synthesized proteins into or across the cell membrane. The translocation channel is formed from a conserved trimeric membrane protein complex, called the Sec61/SecY complex. The twin-arginine translocation (Tat) pathway is another protein transport system that transports folded proteins in bacteria, archaea, and chloroplasts. Many Tat systems comprise three functionally different membrane proteins, TatA, TatB, and TatC, but TatA and TatE seem to have overlapping functions, with TatA having by far the more important role.

Genes:
  secY (FFI11_008690): preprotein translocase subunit SecY [K03076]
  secE (FFI11_008495): preprotein translocase subunit SecE [K03073]
  secG (FFI11_013075): preprotein translocase subunit SecG [K03075]
  secD (FFI11_014025): protein translocase subunit SecD [K03072]
  secF (FFI11_014020): protein translocase subunit SecF [K03074]
  yajC (FFI11_014030): preprotein translocase subunit YajC [K03210]
  yidC (FFI11_003735): membrane protein insertase YidC [K03217]
  yidC (FFI11_013405): membrane protein insertase YidC [K03217]
  secA (FFI11_017885): preprotein translocase subunit SecA [K03070; EC 7.4.2.8]
  FFI11_011100: signal recognition particle protein [K03106; EC 3.6.5.4]
  ffs (FFI11_001015): signal recognition particle sRNA small type [K01983]
  ftsY (FFI11_011080): signal recognition particle-docking protein FtsY [K03110]
  tatA (FFI11_013570): twin-arginine translocase TatA/TatE family subunit [K03116]
  FFI11_016645: Sec-independent protein translocase TatB [K03117]
  tatC (FFI11_013575): twin-arginine translocase subunit TatC [K03118]
  lepB (FFI11_001250): signal peptidase I [K03100; EC 3.4.21.89]
  lepB (FFI11_011135): signal peptidase I [K03100; EC 3.4.21.89]
  FFI11_011740: signal peptidase II [K03101; EC 3.4.23.36]
  FFI11_005885: signal peptidase I [K13280; EC 3.4.21.89]
